Organism: Xylona heveae TC161. Proteins placed by automatic annotation (unreviewed entries).

Other members. Genes: L228DRAFT_251764 (A0A164ZBC5)

Pathway: L-lysine degradation via saccharopine pathway (amino-acid degradation) in Xylona heveae TC161.
